One subsystem of Gut microbiome atlas model msp_1855, a genome-scale metabolic model of unclassified Clostridiales 2 (metagenomic species pangenome msp_1855): 7 reactions.
The model file names no subsystems; reactions are grouped by the subsystem or pathway that their identifiers have in BiGG, VMH, KEGG or MetaCyc, so a group may be only a fragment of its pathway.

reaction | equation | compartment | EC | gene rule | PMID
5-fluorouridine:phosphate alpha-D-ribosyltransferase | Ribose 1-phosphate + 5-FU <=> Phosphate + H+ + 5-Fluorouridine | cytosol | 2.4.2.3 | - | -
ATP:5-fluorouridine 5'-phosphotransferase | ATP + 5-Fluorouridine <=> ADP + 5-Fluorouridine monophosphate | cytosol | 2.7.1.48 | - | -
ATP:5-fluorodeoxyuridine 5'-phosphotransferase | ATP + Floxuridine => ADP + 5-Fluorodeoxyuridine monophosphate | cytosol | 2.7.1.21 | - | -
6-thioinosine 5'-monophosphate:diphosphate | PRPP + Mercaptopurine <=> PPi + 6-Thioinosine 5'-monophosphate | cytosol | 2.4.2.8 | - | -
6-thioinosine 5'-monophosphate:NAD+ oxidoreductase | H2O + NAD + 6-Thioinosine 5'-monophosphate <=> NADH + H+ + 6-Thioxanthine 5'-monophosphate | cytosol | 1.1.1.205 | - | -
6-methylthiopurine 5'-monophosphate ribonucleotide:diphosphate | PRPP + 6-Methylmercaptopurine => PPi + 6-Methylthioinosine-5'-monophosphate | cytosol | 2.4.2.8 | - | -
6-thioguanosine monophosphate:diphosphate | PRPP + Thioguanine <=> PPi + 6-Thioguanosine monophosphate | cytosol | 2.4.2.8 | - | -

Subsystem: Drug metabolism - other enzymes